Organism: Acidomonas methanolica NBRC 104435. Proteins placed by automatic annotation (unreviewed entries).

Sub-pathway: (S)-tetrahydrodipicolinate from L-aspartate
Step 1 of 4: aspartate kinase (EC 2.7.2.4). Genes: Amme_133_002 (A0A023D8A4)
  L-aspartate + ATP = 4-phospho-L-aspartate + ADP [RHEA:23776]
Step 2 of 4: aspartate-semialdehyde dehydrogenase (EC 1.2.1.11). Genes: asd (Amme_046_014, A0A023D5P1)
  L-aspartate 4-semialdehyde + phosphate + NADP(+) = 4-phospho-L-aspartate + NADPH + H(+) [RHEA:24284]
Step 3 of 4: 4-hydroxy-tetrahydrodipicolinate synthase (EC 4.3.3.7). Genes: dapA (Amme_041_053, A0A023D4L9)
  L-aspartate 4-semialdehyde + pyruvate = (2S,4S)-4-hydroxy-2,3,4,5-tetrahydrodipicolinate + H2O + H(+) [RHEA:34171]
Step 4 of 4: 4-hydroxy-tetrahydrodipicolinate reductase (EC 1.17.1.8). Genes: dapB (Amme_041_043, A0A023D4K6)
  (S)-2,3,4,5-tetrahydrodipicolinate + NADP(+) + H2O = (2S,4S)-4-hydroxy-2,3,4,5-tetrahydrodipicolinate + NADPH + H(+) [RHEA:35331]
  (S)-2,3,4,5-tetrahydrodipicolinate + NAD(+) + H2O = (2S,4S)-4-hydroxy-2,3,4,5-tetrahydrodipicolinate + NADH + H(+) [RHEA:35323]

Sub-pathway: LL-2,6-diaminopimelate from (S)-tetrahydrodipicolinate (succinylase route)
Step 1 of 3: 2,3,4,5-tetrahydropyridine-2,6-dicarboxylate N-succinyltransferase (EC 2.3.1.117). Genes: dapD (Amme_002_018, A0A023D1D1)
  (S)-2,3,4,5-tetrahydrodipicolinate + succinyl-CoA + H2O = (S)-2-succinylamino-6-oxoheptanedioate + CoA [RHEA:17325]
Step 3 of 3: succinyl-diaminopimelate desuccinylase (EC 3.5.1.18). Genes: dapE (Amme_002_017, A0A023D0I0)
  N-succinyl-(2S,6S)-2,6-diaminopimelate + H2O = (2S,6S)-2,6-diaminopimelate + succinate [RHEA:22608]

Sub-pathway: DL-2,6-diaminopimelate from LL-2,6-diaminopimelate
Step 1 of 1: diaminopimelate epimerase (EC 5.1.1.7). Genes: dapF (Amme_030_026, A0A023D3Z0)
  (2S,6S)-2,6-diaminopimelate = meso-2,6-diaminopimelate [RHEA:15393]

Sub-pathway: L-lysine from DL-2,6-diaminopimelate
Step 1 of 1: diaminopimelate decarboxylase (EC 4.1.1.20). Genes: lysA (Amme_038_067, A0A023D3T7)
  meso-2,6-diaminopimelate + H(+) = L-lysine + CO2 [RHEA:15101]

Pathway: L-lysine biosynthesis via DAP pathway (amino-acid biosynthesis) in Acidomonas methanolica NBRC 104435.
